Organism: Chordeiles acutipennis. Proteins placed by automatic annotation (unreviewed entries).

Member: [heparan sulfate]-glucosamine N-sulfotransferase (EC 2.8.2.8). Genes: Ndst1 (CHOACU_R00170, A0A7L0TNX1)
  alpha-D-glucosaminyl-[heparan sulfate](n) + 3'-phosphoadenylyl sulfate = N-sulfo-alpha-D-glucosaminyl-[heparan sulfate](n) + adenosine 3',5'-bisphosphate + 2 H(+) [RHEA:21980]
Member: protein xylosyltransferase (EC 2.4.2.26). Genes: Xylt2 (CHOACU_R04747, A0A7L0TPF9), Xylt1 (CHOACU_R05773, A0A7L0U230)
  L-seryl-[protein] + UDP-alpha-D-xylose = 3-O-(beta-D-xylosyl)-L-seryl-[protein] + UDP + H(+) [RHEA:50192]
Other members. Genes: Ndst2 (CHOACU_R13886, A0A7L0UBL6), Ndst4 (CHOACU_R08417, A0A7L0UIV2)

Pathway: heparan sulfate biosynthesis (glycan metabolism) in Chordeiles acutipennis.
